A KEGG organism pathway
Organism: Chryseobacterium taklimakanense (Prokaryotes > Bacteria > Bacteroidota > Chryseobacterium)
Derived from the reference map by orthology, which does not show that the pathway is active here.

Reactions:
Chloroacetaldehyde => Chloroacetic acid. Chloroacetaldehyde + NAD+ + H2O <=> Chloroacetic acid + NADH + H+ (R05286, EC 1.2.1.3). Catalysed by aldehyde dehydrogenase (NAD+): calB (4412677_00577).
trans-3-Chloroallyl aldehyde => trans-3-Chloroacrylic acid. trans-3-Chloroallyl aldehyde + H2O <=> trans-3-Chloroacrylic acid + 2 H+ (R05237, EC 1.2.1.3). Catalysed by aldehyde dehydrogenase (NAD+): calB.
cis-3-Chloroallyl aldehyde => cis-3-Chloroacrylic acid. cis-3-Chloroallyl aldehyde + H2O <=> cis-3-Chloroacrylic acid + 2 H+ (R05238, EC 1.2.1.3). Catalysed by aldehyde dehydrogenase (NAD+): calB.

The pathway described above: Chloroalkane and chloroalkene degradation - Chryseobacterium taklimakanense
KEGG pathway ctak00625
Class: Metabolism > Xenobiotics biodegradation and metabolism
